Organism: Boechera stricta
Source: PlantRegMap
Method: promoter scan with the factor's binding motif, no further support

Genes with the motif in their promoter (234):
Bostr.0124s0108, Bostr.0124s0178, Bostr.0556s0103, Bostr.0556s0385, Bostr.0556s0509, Bostr.0556s0685, Bostr.0556s0698, Bostr.0556s0710, Bostr.0556s0785, Bostr.0568s0095, Bostr.0568s0372, Bostr.0568s0474, Bostr.0568s0498, Bostr.0697s0010, Bostr.0697s0078, Bostr.10040s0041, Bostr.10040s0114, Bostr.10199s0019, Bostr.10199s0057, Bostr.10273s0137, Bostr.10273s0390, Bostr.10273s0417, Bostr.10273s0460, Bostr.10273s0468, Bostr.10689s0022,
Bostr.10689s0080, Bostr.10689s0089, Bostr.12645s0030, Bostr.12659s0036, Bostr.12659s0277, Bostr.12659s0376, Bostr.12722s0005, Bostr.13129s0030, Bostr.13129s0109, Bostr.13129s0228, Bostr.13129s0281, Bostr.13129s0389, Bostr.13129s0390, Bostr.13129s0424, Bostr.13158s0211, Bostr.13158s0212, Bostr.13158s0274, Bostr.13175s0057, Bostr.13208s0041, Bostr.13208s0042, Bostr.13671s0053, Bostr.13671s0054, Bostr.13671s0077, Bostr.13671s0108, Bostr.13671s0300,
Bostr.13671s0348, Bostr.1460s0020, Bostr.1460s0116, Bostr.1460s0136, Bostr.15089s0002, Bostr.15654s0062, Bostr.15697s0145, Bostr.15697s0169, Bostr.15697s0245, Bostr.15697s0249, Bostr.15697s0452, Bostr.15697s0459, Bostr.15774s0294, Bostr.15774s0313, Bostr.15774s0330, Bostr.16335s0031, Bostr.16335s0032, Bostr.16335s0066, Bostr.1774s0033, Bostr.17775s0002, Bostr.18351s0073, Bostr.18351s0234, Bostr.18351s0244, Bostr.18351s0345, Bostr.18351s0419,
Bostr.18473s0011, Bostr.19424s0155, Bostr.19424s0173, Bostr.19424s0203, Bostr.19424s0289, Bostr.19424s0333, Bostr.19424s0345, Bostr.19424s0378, Bostr.19424s0456, Bostr.19424s0654, Bostr.19424s0808, Bostr.19424s0827, Bostr.19424s0863, Bostr.19424s0923, Bostr.19424s0924, Bostr.19424s1001, Bostr.20129s0161, Bostr.20129s0459, Bostr.20129s0483, Bostr.2021s0110, Bostr.20903s0034, Bostr.20903s0160, Bostr.20903s0172, Bostr.20968s0002, Bostr.2128s0134,
Bostr.22157s0106, Bostr.22157s0134, Bostr.22157s0179, Bostr.22252s0229, Bostr.22495s0001, Bostr.23794s0007, Bostr.23794s0078, Bostr.23794s0098, Bostr.23794s0115, Bostr.23794s0118, Bostr.23794s0220, Bostr.23794s0300, Bostr.23794s0374, Bostr.23794s0511, Bostr.23794s0856, Bostr.24513s0007, Bostr.24513s0044, Bostr.24513s0067, Bostr.25219s0348, Bostr.25219s0434, Bostr.25219s0566, Bostr.25463s0261, Bostr.25463s0332, Bostr.25463s0340, Bostr.25463s0407,
Bostr.25542s0188, Bostr.2570s0308, Bostr.25849s0018, Bostr.25993s0040, Bostr.25993s0109, Bostr.25993s0143, Bostr.25993s0262, Bostr.2618s0005, Bostr.2618s0041, Bostr.26527s0061, Bostr.26527s0332, Bostr.26527s0333, Bostr.26527s0397, Bostr.26527s0400, Bostr.26527s0415, Bostr.26675s0245, Bostr.26675s0367, Bostr.26833s0146, Bostr.26833s0203, Bostr.26833s0227, Bostr.26833s0331, Bostr.26833s0455, Bostr.26833s0782, Bostr.26833s0858, Bostr.26833s0972,
Bostr.26833s0979, Bostr.26959s0053, Bostr.26959s0282, Bostr.26959s0326, Bostr.27895s0090, Bostr.27991s0054, Bostr.27991s0142, Bostr.28625s0032, Bostr.28625s0150, Bostr.28625s0169, Bostr.28625s0220, Bostr.28625s0287, Bostr.2902s0208, Bostr.2902s0279, Bostr.2902s0300, Bostr.29044s0021, Bostr.29044s0063, Bostr.29044s0119, Bostr.29246s0022, Bostr.29505s0039, Bostr.29827s0043, Bostr.29827s0091, Bostr.29827s0212, Bostr.29827s0295, Bostr.2983s0192,
Bostr.30057s0005, Bostr.30275s0093, Bostr.30275s0110, Bostr.30275s0131, Bostr.30275s0267, Bostr.30275s0358, Bostr.3148s0138, Bostr.3288s0075, Bostr.3288s0173, Bostr.5325s0073, Bostr.5763s0060, Bostr.6251s0007, Bostr.6251s0014, Bostr.6251s0094, Bostr.6758s0027, Bostr.6864s0272, Bostr.7128s0059, Bostr.7128s0068, Bostr.7128s0122, Bostr.7128s0123, Bostr.7128s0154, Bostr.7128s0241, Bostr.7200s0017, Bostr.7200s0116, Bostr.7305s0020,
Bostr.7867s0091, Bostr.7867s0554, Bostr.7867s0764, Bostr.7867s0802, Bostr.7867s0803, Bostr.7867s0873, Bostr.7867s0904, Bostr.7867s0930, Bostr.7867s0940, Bostr.7867s0941, Bostr.7867s0996, Bostr.7867s0997, Bostr.7867s1071, Bostr.7867s1099, Bostr.7867s1107, Bostr.7867s1222, Bostr.7867s1446, Bostr.7867s1598, Bostr.7903s0002, Bostr.7903s0003, Bostr.7903s0018, Bostr.7903s0035, Bostr.7903s0037, Bostr.7903s0072, Bostr.8037s0001,
Bostr.8037s0002, Bostr.8169s0004, Bostr.8169s0017, Bostr.8169s0056, Bostr.8819s0019, Bostr.9345s0032, Bostr.9638s0008, Bostr.9638s0018, Bostr.9638s0103

Regulon: Bostr.0568s0247 targets
